Translation factors in Qingshengfaniella alkalisoli LN3S51

Genome GCF_007855645.1 (Alphaproteobacteria); 10 of 21 orthologous groups present.

- TufA, Translation elongation factor EF-Tu, a GTPase (COG0050): FPZ52_RS00710 (WP_146362762.1, 391 aa)
- Pth, Peptidyl-tRNA hydrolase (COG0193; EC 3.1.1.29): FPZ52_RS02890 (WP_146363528.1, 225 aa)
- PrfA, Protein chain release factor RF1 (COG0216): FPZ52_RS03070 (WP_146363589.1, 351 aa)
- Efp, Translation elongation factor P (EF-P)/translation initiation factor 5A (eIF-5A) (COG0231): FPZ52_RS08330 (WP_146365006.1, 187 aa)
- Tsf, Translation elongation factor EF-Ts (COG0264): FPZ52_RS04835 (WP_146364225.1, 291 aa)
- InfC, Translation initiation factor IF-3 (COG0290): FPZ52_RS04580 (WP_240804402.1, 164 aa)
- FusA, Translation elongation factor EF-G, a GTPase (COG0480): FPZ52_RS00780 (WP_146362783.1, 705 aa)
- InfB, Translation initiation factor IF-2, a GTPase (COG0532): FPZ52_RS17410 (WP_146366871.1, 826 aa)
- PrfB, Protein chain release factor PrfB (COG1186): FPZ52_RS04015 (WP_146363940.1, 374 aa), FPZ52_RS10155 (WP_146365320.1, 140 aa)
- PrfC, Peptide chain release factor RF-3 (COG4108): FPZ52_RS03400 (WP_146363715.1, 535 aa)
Not found in this genome: SUI1 (COG0023), InfA (COG0361), SUI2 (COG1093), GCD2 (COG1184), eRF1 (COG1503), GCD7 (COG1601), TIF6 (COG1976), EFB1 (COG2092), SelB (COG3276), TEF1 (COG5256), GCD11 (COG5257)
